A KEGG organism pathway
Organism: Desulfuromonas versatilis (Prokaryotes > Bacteria > Thermodesulfobacteriota > Desulfuromonas)
The steps and any description are KEGG's general ones. This genome's genes are matched to them by orthology.

## Reactions
  3-Hydroxy-3-(4-methylpent-3-en-1-yl)glutaryl-CoA => 7-Methyl-3-oxo-6-octenoyl-CoA. 3-Hydroxy-3-(4-methylpent-3-en-1-yl)glutaryl-CoA <=> 7-Methyl-3-oxo-6-octenoyl-CoA + Acetate (R08090, EC 4.1.3.4). Catalysed by hydroxymethylglutaryl-CoA lyase: liuE (DESUT3_19850).
  7-Methyl-3-oxo-6-octenoyl-CoA => 5-Methylhex-4-enoyl-CoA. 7-Methyl-3-oxo-6-octenoyl-CoA + CoA <=> 5-Methylhex-4-enoyl-CoA + Acetyl-CoA (R08091, EC 2.3.1.16). Catalysed by acetyl-CoA acyltransferase: DESUT3_29120, DESUT3_06180.
  (2E)-5-Methylhexa-2,4-dienoyl-CoA => 3-Hydroxy-5-methylhex-4-enoyl-CoA. (2E)-5-Methylhexa-2,4-dienoyl-CoA + H2O <=> 3-Hydroxy-5-methylhex-4-enoyl-CoA (R08093, EC 4.2.1.17). Catalysed by 3-hydroxyacyl-CoA dehydrogenase / enoyl-CoA hydratase / 3-hydroxybutyryl-CoA epimerase: DESUT3_13470.
  3-Hydroxy-5-methylhex-4-enoyl-CoA => 5-Methyl-3-oxo-4-hexenoyl-CoA. 3-Hydroxy-5-methylhex-4-enoyl-CoA + NAD+ <=> 5-Methyl-3-oxo-4-hexenoyl-CoA + NADH + H+ (R08094, EC 1.1.1.35). Catalysed by 3-hydroxyacyl-CoA dehydrogenase / enoyl-CoA hydratase / 3-hydroxybutyryl-CoA epimerase: DESUT3_13470.
  5-Methyl-3-oxo-4-hexenoyl-CoA => 3-Methylcrotonyl-CoA. 5-Methyl-3-oxo-4-hexenoyl-CoA + CoA <=> 3-Methylcrotonyl-CoA + Acetyl-CoA (R08095, EC 2.3.1.16). Catalysed by acetyl-CoA acyltransferase: DESUT3_29120, DESUT3_06180.
  cis-2-Methyl-5-isopropylhexa-2,5-dienoyl-CoA => 3-Hydroxy-2,6-dimethyl-5-methylene-heptanoyl-CoA. cis-2-Methyl-5-isopropylhexa-2,5-dienoyl-CoA + H2O <=> 3-Hydroxy-2,6-dimethyl-5-methylene-heptanoyl-CoA (R06411, EC 4.2.1.17). Catalysed by 3-hydroxyacyl-CoA dehydrogenase / enoyl-CoA hydratase / 3-hydroxybutyryl-CoA epimerase: DESUT3_13470.
  trans-2-Methyl-5-isopropylhexa-2,5-dienoyl-CoA => 3-Hydroxy-2,6-dimethyl-5-methylene-heptanoyl-CoA. trans-2-Methyl-5-isopropylhexa-2,5-dienoyl-CoA + H2O <=> 3-Hydroxy-2,6-dimethyl-5-methylene-heptanoyl-CoA (R06412, EC 4.2.1.17). Catalysed by 3-hydroxyacyl-CoA dehydrogenase / enoyl-CoA hydratase / 3-hydroxybutyryl-CoA epimerase: DESUT3_13470.
  Links (R)-(+)-Citronellal and Citronellate. (R)-(+)-Citronellal + NAD+ + H2O <=> Citronellate + NADH + H+ (R08087, EC 1.2.1.-). Catalysed by citronellol/citronellal dehydrogenase: DESUT3_29160.
  Links (S)-(-)-Citronellal and Citronellate. (S)-(-)-Citronellal + NAD+ + H2O <=> Citronellate + NADH + H+ (R08096, EC 1.2.1.-). Catalysed by citronellol/citronellal dehydrogenase: DESUT3_29160.
  Links beta-Citronellol and (R)-(+)-Citronellal. beta-Citronellol + NAD+ <=> (R)-(+)-Citronellal + NADH + H+ (R10125, EC 1.1.1.-). Catalysed by citronellol/citronellal dehydrogenase: DESUT3_29160.
  Links (-)-Citronellol and (S)-(-)-Citronellal. (-)-Citronellol + NAD+ <=> (S)-(-)-Citronellal + NADH + H+ (R10126, EC 1.1.1.-). Catalysed by citronellol/citronellal dehydrogenase: DESUT3_29160.

This pathway is Pinene, camphor and geraniol degradation - Desulfuromonas versatilis.
KEGG pathway dve00907
Class: Metabolism > Metabolism of terpenoids and polyketides
